A KEGG organism pathway
Organism: Ferroplasma acidarmanus (Prokaryotes > Archaea > Thermoplasmatota > Ferroplasma)
Projected from a reference pathway through KEGG orthologs, so not all of it need apply to this organism.

[Reaction sequence 1]
Step 1: D-Glucose 1-phosphate => dTDP-glucose. dTTP + D-Glucose 1-phosphate <=> Diphosphate + dTDP-glucose (R02328, EC 2.7.7.24). Catalysed by glucose-1-phosphate thymidylyltransferase: FACI_IFERC01G1942.
Step 2: dTDP-glucose => dTDP-4-oxo-6-deoxy-D-glucose. dTDP-glucose <=> dTDP-4-oxo-6-deoxy-D-glucose + H2O (R06513, EC 4.2.1.46). Catalysed by dTDP-glucose 4,6-dehydratase: FACI_IFERC01G1944.
Step 3: dTDP-4-oxo-6-deoxy-D-glucose <=> dTDP-4-dehydro-beta-L-rhamnose (R06514, EC 5.1.3.13). Catalysed by dTDP-4-dehydrorhamnose 3,5-epimerase: FACI_IFERC01G1945.
Step 4: dTDP-4-dehydro-beta-L-rhamnose => dTDP-L-rhamnose. dTDP-L-rhamnose + NADP+ <=> dTDP-4-dehydro-beta-L-rhamnose + NADPH + H+ (R02777, EC 1.1.1.133). Catalysed by dTDP-4-dehydrorhamnose reductase: FACI_IFERC01G1943.

[Further reactions]
D-Glucose 1-phosphate <=> D-Glucose 6-phosphate (R08639, EC 5.4.2.2). Catalysed by phosphomannomutase / phosphoglucomutase: FACI_IFERC01G1623.
D-Glucose => D-Glucose 6-phosphate. ATP + D-Glucose <=> ADP + D-Glucose 6-phosphate (R00299, EC 2.7.1.2). Catalysed by glucokinase: FACI_IFERC01G1266.

[Compounds on the reference map, across all species]
D-Glucose; D-Glucose 6-phosphate; D-Glucose 1-phosphate; myo-Inositol; Streptomycin; dTDP-4-dehydro-beta-L-rhamnose; 2,4,6/3,5-Pentahydroxycyclohexanone; dTDP-glucose; Streptidine 6-phosphate; Streptomycin 6-phosphate; 1-Amino-1-deoxy-scyllo-inositol; Dihydrostreptomycin 6-phosphate; 1-Amino-1-deoxy-scyllo-inositol 4-phosphate; 1-Guanidino-1-deoxy-scyllo-inositol 4-phosphate; 1D-1-Guanidino-3-amino-1,3-dideoxy-scyllo-inositol; dTDP-L-rhamnose; dTDP-L-dihydrostreptose; 1D-myo-Inositol 3-phosphate; 1-Guanidino-1-deoxy-scyllo-inositol; 1D-1-Guanidino-1-deoxy-3-dehydro-scyllo-inositol; O-(1->4)-alpha-L-Dihydrostreptosyl-streptidine 6-phosphate; NDP-N-methyl-L-glucosamine; N1-Amidinostreptamine 6-phosphate; dTDP-4-oxo-6-deoxy-D-glucose

The pathway described above: Streptomycin biosynthesis - Ferroplasma acidarmanus
KEGG pathway fac00521
Class: Metabolism > Biosynthesis of other secondary metabolites

Streptomycin is an aminocyclitol-aminoglycoside antibiotic produced by Streptomyces griseus. Streptomycin consists of aminocyclitol (streptidine), 6-deoxyhexose (streptose), and N-methyl-L-glucosamine moieties, which are formed by independent biosynthetic pathways. All of the moieties are derived from D-glucose. The streptidine moiety is synthesized via myo-inositol, which is then oxidized at C-1 and transaminated to give scyllo-inosamine. After phosphorylation, the compound is transamidinated by arginine. The same procedure is repeated at the C-3 position. The streptose moiety is made from D-glucose via a dTDP-glucose pathway. The exact biosynthetic route for the N-methyl-L-glucosamine moiety is unknown, though the biosynthetic gene cluster have been proposed.

[Modules complete in this genome]
dTDP-L-Rha biosynthesis, Glc-1P => dTDP-L-Rha (M00793)

[Drugs]
Streptomycin (INN)

[Related pathways]
Polyketide sugar unit biosynthesis
